BTBD9
Organism: Homo sapiens
Evidence: text mining, prediction, high-throughput screens or automatic expansion of pathway diagrams; not curated as such by hand
Identifier: Q96Q07
Protein name: BTB/POZ domain-containing protein 9

Text-mined or predicted regulation:
- Transcription factors without a cited paper, each regulates transcription of BTBD9: CBX2, NR5A2, XBP1, ZNF197 [ReMap, DoRothEA confidence D]; CEBPA, CTCF, EGR1, ESR1, ETS1, FOS, FOXA1, GATA2, HNF4A, SOX2, STAT1, TFAP2C, TP53 [PAZAR, DoRothEA confidence D]; GATA3 [JASPAR, PAZAR, DoRothEA confidence C]